# Photosynthesis > photophosphorylation > cytochrome b6/f complex > assembly

Organism: Triticum aestivum
Source: MapMan bin assignment (PLAZA 5.0)

Photosynthesis > photophosphorylation > cytochrome b6/f complex > assembly > CCB cytochrome b6 maturation system (system IV) (10):
LOC123080927, LOC123190762, LOC123181380, LOC123072494, LOC123063606, LOC123123978, LOC123050362, LOC123080708, LOC123049610, LOC123042402

Photosynthesis > photophosphorylation > cytochrome b6/f complex > assembly > CCS cytochrome f/c6 maturation system (system II) (9):
LOC123103062, LOC123105158, LOC123113448, LOC123122966, TraesCS3B03G0454100, TraesCS3D03G0385500, TraesCS3D03G0385700, TraesCS4A03G0394100, TraesCS5A03G0670700

Photosynthesis > photophosphorylation > cytochrome b6/f complex > assembly > assembly factor (HCF153) (3):
- LOC123063414 (uncharacterized LOC123063414)
- LOC123072400 (uncharacterized LOC123072400)
- LOC123080637 (uncharacterized LOC123080637)

Photosynthesis > photophosphorylation > cytochrome b6/f complex > assembly > assembly factor (HCF222) (3):
- LOC123057823 (uncharacterized LOC123057823)
- LOC123064822 (uncharacterized LOC123064822)
- LOC123073975 (uncharacterized LOC123073975)

Photosynthesis > photophosphorylation > cytochrome b6/f complex > assembly > assembly factor (HCF164) (3):
- LOC123105147 (thioredoxin-like protein HCF164, chloroplastic)
- LOC123113439 (thioredoxin-like protein HCF164, chloroplastic)
- LOC123122957 (thioredoxin-like protein HCF164, chloroplastic)

Photosynthesis > photophosphorylation > cytochrome b6/f complex > assembly > assembly factor (DAC) (3):
LOC123062337, LOC123071104, LOC123079474

Identifier: 1.1.2.9
Parent bin: Photosynthesis > photophosphorylation > cytochrome b6/f complex
Child terms with annotated genes: Photosynthesis > photophosphorylation > cytochrome b6/f complex > assembly > CCB cytochrome b6 maturation system (system IV) (10); Photosynthesis > photophosphorylation > cytochrome b6/f complex > assembly > CCS cytochrome f/c6 maturation system (system II) (9); Photosynthesis > photophosphorylation > cytochrome b6/f complex > assembly > assembly factor (HCF153) (3); Photosynthesis > photophosphorylation > cytochrome b6/f complex > assembly > assembly factor (HCF222) (3); Photosynthesis > photophosphorylation > cytochrome b6/f complex > assembly > assembly factor (HCF164) (3); Photosynthesis > photophosphorylation > cytochrome b6/f complex > assembly > assembly factor (DAC) (3)
